Organism: Mus musculus (translated from human by orthology)
Modification: phosphorylation
Evidence: text mining, prediction, high-throughput screens or automatic expansion of pathway diagrams; not curated as such by hand; the effect may be indirect

Proteins and sites reported downstream:
Akt1: Thr308 [NCI-PID; PMID 15608670]; Ser473 [NCI-PID; PMID 15608670]; Tyr474 [NCI-PID; PMID 15608670]

Upstream protein: Rbp1
Protein name: Retinol-binding protein 1